mTOR signaling pathway - Pan paniscus (bonobo)
KEGG pathway pps04150
Organism: Pan paniscus (bonobo) (Eukaryotes > Animals > Mammals > Primates)
The steps and any description are KEGG's general ones. This genome's genes are matched to them by orthology.
Class: Environmental Information Processing > Signal transduction

The mammalian (mechanistic) target of rapamycin (mTOR) is a highly conserved serine/threonine protein kinase, which exists in two complexes termed mTOR complex 1 (mTORC1) and 2 (mTORC2). mTORC1 contains mTOR, Raptor, PRAS40, Deptor, mLST8, Tel2 and Tti1. mTORC1 is activated by the presence of growth factors, amino acids, energy status, stress and oxygen levels to regulate several biological processes, including lipid metabolism, autophagy, protein synthesis and ribosome biogenesis. On the other hand, mTORC2, which consists of mTOR, mSin1, Rictor, Protor, Deptor, mLST8, Tel2 and Tti1, responds to growth factors and controls cytoskeletal organization, metabolism and survival.

Interactions and regulation (reference wiring, genes placed by orthology):
L-Leucine inhibits SESN2.
SESN2 inhibits MIOS group (MIOS, SEH1L, WDR24, WDR59, SEC13).
MIOS group inhibits DEPDC5/NPRL2/NPRL3.
DEPDC5/NPRL2/NPRL3 inhibits RRAGA/RRAGB.
RRAGA/RRAGB binds RRAGD/RRAGC.
L-Arginine inhibits CASTOR1.
CASTOR1 inhibits MIOS group.
CASTOR1 binds CASTOR2/CASTOR3P.
SLC7A5 binds SLC3A2.
AMP activates PRKAA1/PRKAA2.
PRKAA1/PRKAA2 activates the complex of TSC1/TSC2 + TBC1D7 by phosphorylation.
PRKAA1/PRKAA2 inhibits MTOR by phosphorylation.
The complex of TSC1/TSC2 + TBC1D7 inhibits RHEB/129393206 [RHEB].
RHEB/129393206 [RHEB] activates MTOR.
MTOR binds MLST8, TELO2, RPTOR and TTI1.
MTOR activates CLIP1, GRB10, LPIN3/LPIN1/LPIN2 and RPS6KB2/RPS6KB1 by phosphorylation.
MTOR inhibits ULK1/ULK2 and EIF4EBP1 by phosphorylation.
TELO2 binds TTI1.
EIF4EBP1 inhibits EIF4E group (EIF4E, EIF4E1B, EIF4E2, 100968316 [EIF4E], 117976254 [EIF4E]).
RPS6KB2/RPS6KB1 activates EIF4B/100977376 [EIF4B]/100980493 [EIF4B] and RPS6/100979187 [RP-S6e] by phosphorylation.
The complex of STK11 + STRADA/STRADB/100969488 [STRADB] + CAB39/CAB39L activates PRKAA1/PRKAA2 by phosphorylation.
SLC38A9 activates LAMTOR1 group (LAMTOR1, LAMTOR2, LAMTOR3, LAMTOR4, LAMTOR5, 117974776 [LAMTOR5], 117981460 [LAMTOR5]).
LAMTOR1 group activates the complex of RRAGA/RRAGB + RRAGD/RRAGC.
The complex of RRAGA/RRAGB + RRAGD/RRAGC activates MTOR.
ATP6V1A group (ATP6V1A, ATP6V1B1, ATP6V1B2, ATP6V1C1, ATP6V1C2, ATP6V1D, ATP6V1E2, ATP6V1E1, ATP6V1F, ATP6V1G1, ATP6V1G2, ATP6V1G3, ATP6V1H, 100990258 [ATPeV1F], 117975445 [ATPeV1F]) activates LAMTOR1 group.
FNIP1/FNIP2 binds FLCN.
The complex of FLCN + FNIP1/FNIP2 activates the complex of RRAGA/RRAGB + RRAGD/RRAGC.
SKP2 inhibits RRAGA/RRAGB by ubiquitination.
RNF152 inhibits RRAGA/RRAGB by ubiquitination.
WNT1 group (WNT1, WNT2B, WNT2, WNT3A, WNT3, WNT4, WNT5B, WNT5A, WNT6, WNT7B, WNT7A, WNT8B, WNT8A, WNT9A, WNT9B, WNT10A, WNT10B, WNT11, WNT16) activates the complex of FZD7 group (FZD7, FZD1, FZD2, FZD3, FZD4, FZD5, FZD8, FZD6, FZD10, FZD9) + LRP6/LRP5.
The complex of FZD7 group + LRP6/LRP5 activates DVL3/DVL2/DVL1.
DVL3/DVL2/DVL1 inhibits GSK3B.
GSK3B activates the complex of TSC1/TSC2 + TBC1D7 by phosphorylation.
TNF activates TNFRSF1A.
TNFRSF1A activates IKBKB.
IKBKB inhibits the complex of TSC1/TSC2 + TBC1D7 by phosphorylation.
FZD7 group binds LRP6/LRP5.
DDIT4 activates the complex of TSC1/TSC2 + TBC1D7.
DEPTOR inhibits MTOR.
PTEN/100995377 [PTEN] inhibits Phosphatidylinositol-3,4,5-trisphosphate by phosphorylation.
Phosphatidylinositol-3,4,5-trisphosphate activates PDPK1/100971139 [PDPK1].
PDPK1/100971139 [PDPK1] activates AKT3/AKT1/AKT2 by phosphorylation.
AKT3/AKT1/AKT2 activates CHUK.
AKT3/AKT1/AKT2 inhibits AKT1S1 and the complex of TSC1/TSC2 + TBC1D7 by phosphorylation.
AKT1S1 inhibits RPTOR and MTOR.
CHUK activates MTOR by phosphorylation.
MTOR binds RICTOR.
MTOR activates RHOA, PRKCA/PRKCB/PRKCG and SGK1 by phosphorylation.
RICTOR binds MAPKAP1 and PRR5L/PRR5.
IGF1/INS activates IGF1R/INSR.
IGF1R/INSR activates GRB2 and IRS1.
GRB2 activates SOS1/SOS2.
SOS1/SOS2 activates HRAS/KRAS/NRAS.
HRAS/KRAS/NRAS activates BRAF/RAF1.
BRAF/RAF1 activates MAP2K1/MAP2K2/100988437 [MAP2K2] by phosphorylation.
MAP2K1/MAP2K2/100988437 [MAP2K2] activates MAPK3/MAPK1 by phosphorylation.
MAPK3/MAPK1 activates RPS6KA6 group (RPS6KA6, RPS6KA1, RPS6KA2, RPS6KA3) by phosphorylation.
MAPK3/MAPK1 inhibits the complex of TSC1/TSC2 + TBC1D7 by phosphorylation.
RPS6KA6 group inhibits the complex of TSC1/TSC2 + TBC1D7 by phosphorylation.
IRS1 activates PIK3CD group (PIK3CD, PIK3CB, PIK3CA, PIK3R2, PIK3R3, PIK3R1) by phosphorylation.
PIK3CD group activates Phosphatidylinositol-3,4,5-trisphosphate.
PIK3CD group activates MTOR by phosphorylation.
GRB10 inhibits IGF1R/INSR.
RPS6KB2/RPS6KB1 inhibits IRS1 by phosphorylation.

Genes:
WNT2B (100983371): protein Wnt-2b [K00182]
WNT2 (100990322): protein Wnt-2 [K00182]
WNT3A (100977143): protein Wnt-3a [K00312]
WNT3 (100992553): proto-oncogene Wnt-3 [K00312]
WNT4 (100992168): protein Wnt-4 [K00408]
WNT5B (100975676): protein Wnt-5b isoform X2 [K00444]
WNT5A (100990957): protein Wnt-5a isoform X1 [K00444]
WNT6 (100987794): protein Wnt-6 [K00445]
WNT7B (100977315): protein Wnt-7b isoform X2 [K00572]
WNT7A (100995012): protein Wnt-7a isoform X1 [K00572]
WNT8B (100969578): protein Wnt-8b [K00714]
WNT8A (100993563): protein Wnt-8a isoform X1 [K00714]
WNT8B (130540558): protein Wnt-8b [K00714]
PIK3CD (100989732): phosphatidylinositol 4,5-bisphosphate 3-kinase catalytic subunit delta isoform isoform X1 [K00922; EC 2.7.1.153]
PIK3CB (100990108): phosphatidylinositol 4,5-bisphosphate 3-kinase catalytic subunit beta isoform isoform X1 [K00922; EC 2.7.1.153]
PIK3CA (100990828): phosphatidylinositol 4,5-bisphosphate 3-kinase catalytic subunit alpha isoform [K00922; EC 2.7.1.153]
WNT9A (100986204): protein Wnt-9a [K01064]
WNT9B (100993261): protein Wnt-9b isoform X1 [K01064]
PTEN (100983152): phosphatidylinositol 3,4,5-trisphosphate 3-phosphatase and dual-specificity protein phosphatase PTEN [K01110; EC 3.1.3.16, 3.1.3.48, 3.1.3.67]
100995377: LOW QUALITY PROTEIN: phosphatidylinositol 3,4,5-trisphosphate 3-phosphatase and dual-specificity protein phosphatase PTEN-like [K01110; EC 3.1.3.16, 3.1.3.48, 3.1.3.67]
WNT10A (100988140): protein Wnt-10a [K01357]
WNT10B (100995123): protein Wnt-10b [K01357]
WNT11 (100989115): protein Wnt-11 [K01384]
WNT16 (100985948): protein Wnt-16 isoform X1 [K01558]
ATP6V1H (100971939): V-type H+-transporting ATPase subunit H [K02144]
ATP6V1A (100980582): V-type H+-transporting ATPase subunit A [K02145; EC 7.1.2.2]
ATP6V1B1 (100976103): V-type proton ATPase subunit B, kidney isoform [K02147]
ATP6V1B2 (100986037): V-type proton ATPase subunit B, brain isoform [K02147]
ATP6V1C1 (100979388): V-type H+-transporting ATPase subunit C [K02148]
ATP6V1C2 (100995236): V-type H+-transporting ATPase subunit C [K02148]
ATP6V1D (100971389): V-type H+-transporting ATPase subunit D [K02149]
ATP6V1E2 (100978055): V-type H+-transporting ATPase subunit E [K02150]
ATP6V1E1 (100988766): V-type H+-transporting ATPase subunit E [K02150]
100990258: V-type H+-transporting ATPase subunit F [K02151]
ATP6V1F (100991812): V-type H+-transporting ATPase subunit F [K02151]
117975445: V-type H+-transporting ATPase subunit F [K02151]
ATP6V1G1 (100975439): V-type H+-transporting ATPase subunit G [K02152]
ATP6V1G2 (100980405): V-type H+-transporting ATPase subunit G [K02152]
ATP6V1G3 (100990654): V-type H+-transporting ATPase subunit G [K02152]
FZD2 (100994538): frizzled-2 [K02235]
FZD3 (100984879): frizzled-3 isoform X1 [K02329]
DVL3 (100977837): segment polarity protein dishevelled homolog DVL-3 isoform X1 [K02353]
DVL2 (100986952): segment polarity protein dishevelled homolog DVL-2 isoform X1 [K02353]
DVL1 (100991559): segment polarity protein dishevelled homolog DVL-1 isoform X1 [K02353]
FZD4 (100984214): frizzled-4 [K02354]
FZD5 (100977034): frizzled-5 [K02375]
FZD8 (117974549): frizzled-8 [K02375]
FZD6 (100980889): frizzled-6 [K02376]
FZD7 (100983788): frizzled-7 [K02432]
FZD1 (103784670): frizzled-1 [K02432]
PIK3R2 (100969981): phosphatidylinositol 3-kinase regulatory subunit beta [K02649]
PIK3R3 (100986080): phosphatidylinositol 3-kinase regulatory subunit gamma isoform X2 [K02649]
PIK3R1 (100994315): phosphatidylinositol 3-kinase regulatory subunit alpha isoform X1 [K02649]
PRKCA (100967981): protein kinase C alpha type [K02677; EC 2.7.11.13]
HRAS (100993386): GTPase HRas isoform X1 [K02833]
FZD10 (100977692): frizzled-10 [K02842]
FZD9 (100982738): frizzled-9 [K02842]
RPS6 (100972194): small ribosomal subunit protein eS6 [K02991]
100979187: 40S ribosomal protein S6-like [K02991]
LRP6 (100992719): low-density lipoprotein receptor-related protein 6 isoform X1 [K03068]
LRP5 (100994237): low-density lipoprotein receptor-related protein 5 isoform X3 [K03068]
GSK3B (100972306): glycogen synthase kinase-3 beta isoform X2 [K03083; EC 2.7.11.26]
SOS1 (100972953): son of sevenless homolog 1 isoform X1 [K03099]
SOS2 (100980038): LOW QUALITY PROTEIN: son of sevenless homolog 2 [K03099]
TNF (100977674): tumor necrosis factor [K03156]
TNFRSF1A (100983212): tumor necrosis factor receptor superfamily member 1A [K03158]
WNT1 (100995465): proto-oncogene Wnt-1 [K03209]
100977376: eukaryotic translation initiation factor 4B-like [K03258]
100980493: eukaryotic translation initiation factor 4B-like [K03258]
EIF4B (100981855): eukaryotic translation initiation factor 4B isoform X5 [K03258]
EIF4E (100967756): eukaryotic translation initiation factor 4E isoform X8 [K03259]
100968316: eukaryotic translation initiation factor 4E-like [K03259]
EIF4E1B (100987712): eukaryotic translation initiation factor 4E type 1B [K03259]
EIF4E2 (100992392): eukaryotic translation initiation factor 4E type 2 isoform X1 [K03259]
117976254: eukaryotic translation initiation factor 4E [K03259]
SKP2 (100978721): S-phase kinase-associated protein 2 isoform X1 [K03875]
GRB2 (100993451): growth factor receptor-bound protein 2 [K04364]
BRAF (100971666): serine/threonine-protein kinase B-raf isoform X1 [K04365; EC 2.7.11.1]
RAF1 (100972902): RAF proto-oncogene serine/threonine-protein kinase isoform X1 [K04366; EC 2.7.11.1]
MAP2K1 (100988422): dual specificity mitogen-activated protein kinase kinase 1 [K04368; EC 2.7.12.2]
MAP2K2 (100977025): dual specificity mitogen-activated protein kinase kinase 2 isoform X3 [K04369; EC 2.7.12.2]
100988437: dual specificity mitogen-activated protein kinase kinase 2-like [K04369; EC 2.7.12.2]
LAMTOR3 (100974627): ragulator complex protein LAMTOR3 [K04370]
MAPK3 (100979542): mitogen-activated protein kinase 3 isoform X1 [K04371; EC 2.7.11.24]
MAPK1 (100995567): mitogen-activated protein kinase 1 [K04371; EC 2.7.11.24]
RPS6KA6 (100967605): ribosomal protein S6 kinase alpha-6 isoform X2 [K04373; EC 2.7.11.1]
RPS6KA1 (100970504): ribosomal protein S6 kinase alpha-1 isoform X1 [K04373; EC 2.7.11.1]
RPS6KA2 (100971242): ribosomal protein S6 kinase alpha-2 isoform X3 [K04373; EC 2.7.11.1]
RPS6KA3 (100986115): ribosomal protein S6 kinase alpha-3 isoform X5 [K04373; EC 2.7.11.1]
AKT3 (100969217): RAC-gamma serine/threonine-protein kinase isoform X3 [K04456; EC 2.7.11.1]
AKT1 (100969444): RAC-alpha serine/threonine-protein kinase [K04456; EC 2.7.11.1]
AKT2 (100991804): RAC-beta serine/threonine-protein kinase isoform X1 [K04456; EC 2.7.11.1]
CHUK (100995228): inhibitor of nuclear factor kappa-B kinase subunit alpha isoform X1 [K04467; EC 2.7.11.10]
RHOA (100995642): transforming protein RhoA isoform X1 [K04513]
INS (100969387): insulin [K04526]
INSR (100991905): insulin receptor isoform X1 [K04527; EC 2.7.10.1]
RPS6KB2 (100986739): ribosomal protein S6 kinase beta-2 isoform X2 [K04688; EC 2.7.11.1]
RPS6KB1 (100995177): ribosomal protein S6 kinase beta-1 isoform X1 [K04688; EC 2.7.11.1]
IGF1R (100981083): insulin-like growth factor 1 receptor isoform X1 [K05087; EC 2.7.10.1]
IGF1 (100982978): insulin-like growth factor I isoform X1 [K05459]
100971139: LOW QUALITY PROTEIN: putative 3-phosphoinositide-dependent protein kinase 2 [K06276; EC 2.7.11.1]
PDPK1 (100981220): 3-phosphoinositide-dependent protein kinase 1 isoform X1 [K06276; EC 2.7.11.1]
SLC3A2 (100970046): amino acid transporter heavy chain SLC3A2 isoform X4 [K06519]
PRKAA1 (100975618): 5'-AMP-activated protein kinase catalytic subunit alpha-1 isoform X2 [K07198; EC 2.7.11.31]
PRKAA2 (100991417): 5'-AMP-activated protein kinase catalytic subunit alpha-2 [K07198; EC 2.7.11.31]
MTOR (100980204): serine/threonine-protein kinase mTOR [K07203; EC 2.7.11.1]
RPTOR (100976440): regulatory-associated protein of mTOR isoform X1 [K07204]
EIF4EBP1 (100972246): eukaryotic translation initiation factor 4E-binding protein 1 [K07205]
TSC1 (100975575): hamartin isoform X2 [K07206]
TSC2 (100971050): tuberin isoform X16 [K07207]
RHEB (100982968): GTP-binding protein Rheb isoform X2 [K07208]
129393206: Ras homolog enriched in brain [K07208]
IKBKB (100989390): inhibitor of nuclear factor kappa-B kinase subunit beta isoform X1 [K07209; EC 2.7.11.10]
STK11 (100989684): serine/threonine-protein kinase STK11 isoform X1 [K07298; EC 2.7.11.1]
KRAS (100990801): GTPase KRas isoform X1 [K07827]
NRAS (100970465): GTPase NRas isoform X2 [K07828]
MLST8 (100976275): target of rapamycin complex subunit LST8 [K08266]
RICTOR (100972437): rapamycin-insensitive companion of mTOR isoform X2 [K08267]
ULK2 (100971519): serine/threonine-protein kinase ULK2 isoform X1 [K08269; EC 2.7.11.1]
DDIT4 (100988345): DNA damage-inducible transcript 4 protein [K08270]
STRADA (100970041): STE20-related kinase adapter protein alpha isoform X1 [K08271]
CAB39 (100981896): calcium binding protein 39 [K08272]
CAB39L (100987287): calcium binding protein 39 [K08272]
FLCN (100980236): folliculin [K09594]
CLIP1 (100980968): CAP-Gly domain-containing linker protein 1 isoform X1 [K10421]
TELO2 (100988172): telomere length regulation protein TEL2 homolog isoform X1 [K11137]
SGK1 (100984960): serine/threonine-protein kinase Sgk1 isoform X1 [K13302; EC 2.7.11.1]
SLC7A5 (100991188): large neutral amino acids transporter small subunit 1 isoform X2 [K13780]
SEC13 (100983144): protein SEC13 homolog isoform X2 [K14004]
SEH1L (100970439): nucleoporin SEH1 isoform X2 [K14299]
SLC38A9 (100988415): neutral amino acid transporter 9 isoform X1 [K14995]
RNF152 (100982495): E3 ubiquitin-protein ligase RNF152 [K15705; EC 2.3.2.27]
LPIN3 (100967268): phosphatidate phosphatase LPIN3 isoform X1 [K15728; EC 3.1.3.4]
LPIN1 (100971417): phosphatidate phosphatase LPIN1 isoform X7 [K15728; EC 3.1.3.4]
LPIN2 (100977018): phosphatidate phosphatase LPIN2 [K15728; EC 3.1.3.4]
IRS1 (100971596): insulin receptor substrate 1 [K16172]
AKT1S1 (100981524): proline-rich AKT1 substrate 1 isoform X1 [K16184]
RRAGA (100973449): Ras-related GTP-binding protein A/B [K16185]
RRAGB (100985150): Ras-related GTP-binding protein A/B [K16185]
RRAGD (100969792): Ras-related GTP-binding protein C/D [K16186]
RRAGC (100992406): Ras-related GTP-binding protein C/D [K16186]
LAMTOR5 (100969472): ragulator complex protein LAMTOR5 [K16344]
117974776: ragulator complex protein LAMTOR5 [K16344]
117981460: ragulator complex protein LAMTOR5 [K16344]
100969488: STE20-related kinase adapter protein beta-like [K17532]
STRADB (100980314): STE20-related kinase adapter protein beta [K17532]
PRKCB (100970296): protein kinase C beta type isoform X1 [K19662; EC 2.7.11.13]
PRKCG (100990245): protein kinase C gamma type [K19663; EC 2.7.11.13]
GRB10 (100970376): growth factor receptor-bound protein 10 isoform X1 [K20064]
SESN2 (100987176): sestrin-2 [K20394]
TBC1D7 (100982012): TBC1 domain family member 7 isoform X1 [K20396]
LAMTOR1 (103782664): ragulator complex protein LAMTOR1 [K20397]
LAMTOR2 (100983793): ragulator complex protein LAMTOR2 [K20398]
LAMTOR4 (100988896): ragulator complex protein LAMTOR4 [K20399]
FNIP1 (100969843): folliculin-interacting protein 1 [K20400]
FNIP2 (100973674): folliculin-interacting protein 2 [K20401]
DEPTOR (100969900): DEP domain-containing mTOR-interacting protein [K20402]
TTI1 (100995314): TELO2-interacting protein 1 homolog isoform X1 [K20403]
DEPDC5 (100967690): GATOR1 complex protein DEPDC5 isoform X1 [K20404]
NPRL2 (100972164): GATOR1 complex protein NPRL2 isoform X1 [K20405]
NPRL3 (100988405): GATOR1 complex protein NPRL3 isoform X2 [K20406]
MIOS (100978632): GATOR2 complex protein MIOS isoform X1 [K20407]
WDR24 (100971402): GATOR2 complex protein WDR24 isoform X2 [K20408]
WDR59 (100977542): GATOR2 complex protein WDR59 isoform X3 [K20409]
MAPKAP1 (100986367): target of rapamycin complex 2 subunit MAPKAP1 isoform X2 [K20410]
PRR5L (100984533): proline-rich protein 5-like isoform X1 [K20411]
PRR5 (130540451): proline-rich protein 5 isoform X3 [K20411]
ULK1 (100970765): serine/threonine-protein kinase ULK1 isoform X1 [K21357; EC 2.7.11.1]
CASTOR1 (103785036): cytosolic arginine sensor for mTORC1 subunit 1 [K23080]
CASTOR2 (100977301): cytosolic arginine sensor for mTORC1 subunit 2 [K23081]
CASTOR3P (103785591): cytosolic arginine sensor for mTORC1 subunit 2 [K23081]
